Non-homologous end-joining - Mycolicibacterium hassiacum
KEGG pathway mhas03450
Organism: Mycolicibacterium hassiacum (Prokaryotes > Bacteria > Actinomycetota > Mycolicibacterium)
Derived from the reference map by orthology, which does not show that the pathway is active here.
Class: Genetic Information Processing > Replication and repair

[Genes]
* ku (MHAS_03411): Non-homologous end joining protein Ku [K10979]
* ligD_1 (MHAS_03407): Multifunctional non-homologous end joining protein LigD [K01971; EC 6.5.1.1]
